Protein export - Streptomyces violaceus
KEGG pathway sjn03060
Organism: Streptomyces violaceus (Prokaryotes > Bacteria > Actinomycetota > Streptomyces)
Projected from a reference pathway through KEGG orthologs, so not all of it need apply to this organism.
Class: Genetic Information Processing > Folding, sorting and degradation

[Genes]
* secY (RI060_16210): preprotein translocase subunit SecY [K03076]
* secE (RI060_16445): preprotein translocase subunit SecE [K03073]
* secG (RI060_32435): preprotein translocase subunit SecG [K03075]
* secD (RI060_34950): protein translocase subunit SecD [K03072]
* secF (RI060_34955): protein translocase subunit SecF [K03074]
* yajC (RI060_34945): preprotein translocase subunit YajC [K03210]
* yidC (RI060_21130): membrane protein insertase YidC [K03217]
* RI060_26565: YidC/Oxa1 family membrane protein insertase [K03217]
* secA (RI060_25785): preprotein translocase subunit SecA [K03070; EC 7.4.2.8]
* ffh (RI060_11545): signal recognition particle protein [K03106; EC 3.6.5.4]
* ftsY (RI060_11575): signal recognition particle-docking protein FtsY [K03110]
* RI060_31310: ArsA-related P-loop ATPase [K01551; EC 7.3.2.7, 7.3.-.-]
* tatA (RI060_34290): Sec-independent protein translocase subunit TatA [K03116]
* RI060_38510: twin-arginine translocase TatA/TatE family subunit [K03116]
* RI060_14035: sec-independent translocase [K03117]
* tatC (RI060_34295): twin-arginine translocase subunit TatC [K03118]
* lepB (RI060_28710): signal peptidase I [K03100; EC 3.4.21.89]
* RI060_01125: S26 family signal peptidase [K03100; EC 3.4.21.89]
* lepB (RI060_11480): signal peptidase I [K03100; EC 3.4.21.89]
* lepB (RI060_11485): signal peptidase I [K03100; EC 3.4.21.89]
* lepB (RI060_11490): signal peptidase I [K03100; EC 3.4.21.89]
* lepB (RI060_11495): signal peptidase I [K03100; EC 3.4.21.89]
* lspA (RI060_31585): signal peptidase II [K03101; EC 3.4.23.36]
